Organism: Eucalyptus grandis
Source: MapMan bin assignment (PLAZA 5.0)

Genes assigned to this bin (2):
- LOC104418445 (60S ribosomal protein L26-1)
- LOC104418444 (60S ribosomal protein L26-1)

MapMan bin: Protein biosynthesis > ribosome biogenesis > large ribosomal subunit (LSU) > LSU proteome > component RPL26
Identifier: 17.1.2.1.26
Parent bin: Protein biosynthesis > ribosome biogenesis > large ribosomal subunit (LSU) > LSU proteome
